Organism: Microbotryum silenes-dioicae. Proteins placed by automatic annotation (unreviewed entries).

Other members. Genes: BQ5605_C033g11164 (BQ5605_C033G11164, A0A2X0MKE5)

Pathway: purine nucleoside salvage (purine metabolism) in Microbotryum silenes-dioicae.
